Tyrosine metabolism - Caulobacter henricii
KEGG pathway chq00350
Organism: Caulobacter henricii (Prokaryotes > Bacteria > Alphaproteobacteria > Caulobacter)
Projected from a reference pathway through KEGG orthologs, so not all of it need apply to this organism.
Class: Metabolism > Amino acid metabolism

Tyrosine degradation, tyrosine => homogentisate (module M00044, partly present):
(1) L-Tyrosine <=> 3-(4-Hydroxyphenyl)pyruvate. L-Tyrosine + 2-Oxoglutarate <=> 3-(4-Hydroxyphenyl)pyruvate + L-Glutamate (R00734, EC 2.6.1.1, 2.6.1.9). Catalysed by aspartate aminotransferase: AQ619_11140; histidinol-phosphate aminotransferase: AQ619_10820, AQ619_04840, AQ619_02070.
(2) 3-(4-Hydroxyphenyl)pyruvate => Homogentisate. 3-(4-Hydroxyphenyl)pyruvate + Oxygen <=> Homogentisate + CO2 (R02521, EC 1.13.11.27). Catalysed by 4-hydroxyphenylpyruvate dioxygenase: AQ619_04845.
(3) Homogentisate => 4-Maleylacetoacetate. Homogentisate + Oxygen <=> 4-Maleylacetoacetate (R02519, EC 1.13.11.5). Catalysed by homogentisate 1,2-dioxygenase: AQ619_04850.
(4) 4-Maleylacetoacetate <=> 4-Fumarylacetoacetate (R03181, EC 5.2.1.2). Catalysed by maleylacetoacetate isomerase: AQ619_00365.
(5) 4-Fumarylacetoacetate => Acetoacetate + Fumarate. Acetoacetate + Fumarate <=> 4-Fumarylacetoacetate + H2O (R01364, EC 3.7.1.2). Catalysed by fumarylacetoacetate (FAA) hydrolase: AQ619_04855.

Further reactions:
  Tyramine => 4-Hydroxyphenylacetaldehyde. Tyramine + H2O + Oxygen <=> 4-Hydroxyphenylacetaldehyde + Ammonia + Hydrogen peroxide (R02382, EC 1.4.3.4). Catalysed by monoamine oxidase: AQ619_14270, AQ619_05420.
  3-Fumarylpyruvate => Pyruvate + Fumarate. 3-Fumarylpyruvate + H2O <=> Fumarate + Pyruvate (R01085, EC 3.7.1.20). Catalysed by fumarylpyruvate hydrolase: AQ619_00370.
  Succinate semialdehyde => Succinate. Succinate semialdehyde + NAD+ + H2O <=> Succinate + NADH + H+ (R00713, EC 1.2.1.16). Catalysed by succinate-semialdehyde dehydrogenase / glutarate-semialdehyde dehydrogenase: gabD (AQ619_14540).
  Succinate semialdehyde => Succinate. Succinate semialdehyde + NADP+ + H2O <=> Succinate + NADPH + H+ (R00714, EC 1.2.1.16, 1.2.1.79). Catalysed by succinate-semialdehyde dehydrogenase / glutarate-semialdehyde dehydrogenase: gabD.
  Dopamine => 3,4-Dihydroxyphenylacetaldehyde. Dopamine + H2O + Oxygen <=> 3,4-Dihydroxyphenylacetaldehyde + Ammonia + Hydrogen peroxide (R04300, EC 1.4.3.4). Catalysed by monoamine oxidase: AQ619_14270, AQ619_05420.
  3-Methoxytyramine => 3-Methoxy-4-hydroxyphenylacetaldehyde. 3-Methoxytyramine + H2O + Oxygen <=> 3-Methoxy-4-hydroxyphenylacetaldehyde + Hydrogen peroxide + Ammonia (R04890, EC 1.4.3.4). Catalysed by monoamine oxidase: AQ619_14270, AQ619_05420.
  L-Noradrenaline => 3,4-Dihydroxymandelaldehyde. L-Noradrenaline + H2O + Oxygen <=> 3,4-Dihydroxymandelaldehyde + Ammonia + Hydrogen peroxide (R02532, EC 1.4.3.4). Catalysed by monoamine oxidase: AQ619_14270, AQ619_05420.
  L-Normetanephrine => 3-Methoxy-4-hydroxyphenylglycolaldehyde. L-Normetanephrine + H2O + Oxygen <=> 3-Methoxy-4-hydroxyphenylglycolaldehyde + Ammonia + Hydrogen peroxide (R04893, EC 1.4.3.4). Catalysed by monoamine oxidase: AQ619_14270, AQ619_05420.
  L-Adrenaline => 3,4-Dihydroxymandelaldehyde. L-Adrenaline + H2O + Oxygen <=> 3,4-Dihydroxymandelaldehyde + Methylamine + Hydrogen peroxide (R02919, EC 1.4.3.4). Catalysed by monoamine oxidase: AQ619_14270, AQ619_05420.
  L-Metanephrine => 3-Methoxy-4-hydroxyphenylglycolaldehyde. L-Metanephrine + H2O + Oxygen <=> 3-Methoxy-4-hydroxyphenylglycolaldehyde + Hydrogen peroxide + Methylamine (R04894, EC 1.4.3.4). Catalysed by monoamine oxidase: AQ619_14270, AQ619_05420.
  3,4-Dihydroxyphenylethyleneglycol <=> 3,4-Dihydroxymandelaldehyde. 3,4-Dihydroxyphenylethyleneglycol + NAD+ <=> 3,4-Dihydroxymandelaldehyde + NADH + H+ (R04880, EC 1.1.1.1). Catalysed by S-(hydroxymethyl)glutathione dehydrogenase / alcohol dehydrogenase: AQ619_05240, AQ619_13630.

Compounds on the reference map, across all species:
Pyruvate; Succinate; L-Tyrosine; Fumarate; Phenol; Acetoacetate; Succinate semialdehyde; 3,4-Dihydroxy-L-phenylalanine; Tyramine; Hydroquinone; Homogentisate; L-Noradrenaline; 2,5-Dihydroxybenzoate; 4-Hydroxyphenylacetate; L-Adrenaline; 4-Coumarate; Dopaquinone; 4-Maleylacetoacetate; 3,5-Diiodo-L-tyrosine; 4-Fumarylacetoacetate; 3,4-Dihydroxyphenylacetate; 3-(4-Hydroxyphenyl)pyruvate; Maleic acid; L-Dopachrome; Thyroxine; Rosmarinate; Maleylpyruvate; N-Methyltyramine; Triiodothyronine; 3-Fumarylpyruvate; 3-Iodo-L-tyrosine; 2-Oxohept-3-enedioate; 4-Chlorophenylacetate; Dopamine; 4-Hydroxyphenylacetaldehyde; (R)-3-(4-Hydroxyphenyl)lactate; 3,4-Dihydroxyphenylacetaldehyde; 3-(3,4-Dihydroxyphenyl)pyruvate; 5-Carboxy-2-oxohept-3-enedioate; 5,6-Dihydroxyindole-2-carboxylate; 5-Carboxymethyl-2-hydroxymuconate; 3-Amino-3-(4-hydroxyphenyl)propanoate; 2-Hydroxy-5-carboxymethylmuconate semialdehyde; 4-(L-Alanin-3-yl)-2-hydroxy-cis,cis-muconate 6-semialdehyde; 5-(L-Alanin-3-yl)-2-hydroxy-cis,cis-muconate 6-semialdehyde; 4-Hydroxyphenylacetyl-CoA; 2-Hydroxy-3-(4-hydroxyphenyl)propenoate; 3,4-Dihydroxyphenylethyleneglycol; 3,4-Dihydroxymandelaldehyde; 5,6-Dihydroxyindole; Indole-5,6-quinone; 3,4-Dihydroxymandelate; 3-Methoxy-4-hydroxyphenylacetaldehyde; Homovanillate; 3-Methoxy-4-hydroxyphenylglycolaldehyde; 3-Methoxy-4-hydroxymandelate; Gentisate aldehyde; 3-Methoxytyramine; L-Metanephrine; L-Normetanephrine; 3-Hydroxyphenylacetate; 3-Methoxy-4-hydroxyphenylethyleneglycol; 4-Hydroxyphenylacetylglutamic acid; p-Hydroxyphenylacetylglycine; 2-Hydroxyhepta-2,4-dienedioate; 2-Carboxy-2,3-dihydro-5,6-dihydroxyindole; 4-Hydroxyphenylethanol; Salidroside; Stizolobate; Stizolobinate; Hordenine; 2,4-Dihydroxyhept-2-enedioate; 3,4-Dihydroxyphenylpropanoate; Cysteinyldopa; Phaeomelanin; Eumelanin; 5,6-Indolequinone-2-carboxylic acid; (R)-3-(3,4-Dihydroxyphenyl)lactate

Related pathways:
  Citrate cycle (TCA cycle); Phenylalanine metabolism; Phenylalanine, tyrosine and tryptophan biosynthesis; Pyruvate metabolism; Butanoate metabolism
